One subsystem of EMBL GEMs Salisaeta longa DSM 21114, a genome-scale metabolic model of Salisaeta longa DSM 21114: 3 reactions and 6 genes.
The model file names no subsystems; reactions are grouped by the subsystem or pathway that their identifiers have in BiGG, VMH, KEGG or MetaCyc, so a group may be only a fragment of its pathway.

1. Acyl-CoA dehydrogenase (butanoyl-CoA), EC 1.3.99.2
   Crotonoyl-CoA + H+ + NADH => Butanoyl-CoA + NAD+  (cytosol)
   Genes: WP_022835116.1 or WP_022836199.1

2. Acyl-CoA dehydrogenase (hexanoyl-CoA), EC 1.3.1.44
   H+ + Trans-Hex-2-enoyl-CoA + NADH => Hexanoyl-CoA (n-C6:0CoA) + NAD+  (cytosol)
   Genes: WP_022834545.1 or WP_022836199.1

3. Fatty acid  CoA ligase  tetradecanoate
   ATP + CoA + Tetradecanoate (n-C14:0) => AMP + Diphosphate + Tetradecanoyl-CoA (n-C14:0CoA)  (cytosol)
   Genes: WP_022834593.1 or WP_022835033.1 or WP_022835537.1

Subsystem: Fatty Acid Degradation